Pathway: Glycerophospholipid metabolism - Lentisphaerae bacterium WC36
KEGG pathway lbac00564
Organism: Lentisphaerae bacterium WC36 (Prokaryotes > Bacteria > Lentisphaerota > unclassified Lentisphaerota)
Genes are placed on KEGG's reference pathway by orthology. The organism may not use every step.
Only part of this genome's gene assignments is listed here.
Class: Metabolism > Lipid metabolism

[Phosphatidylcholine (PC) biosynthesis, PE => PC (module M00091, complete in this genome)]
(1) Phosphatidylethanolamine => Phosphatidyl-N-methylethanolamine. S-Adenosyl-L-methionine + Phosphatidylethanolamine <=> S-Adenosyl-L-homocysteine + Phosphatidyl-N-methylethanolamine (R02056, EC 2.1.1.17). Catalysed by phosphatidylethanolamine/phosphatidyl-N-methylethanolamine N-methyltransferase: LJT99_10290.
(2) Phosphatidyl-N-methylethanolamine => Phosphatidyl-N-dimethylethanolamine. S-Adenosyl-L-methionine + Phosphatidyl-N-methylethanolamine <=> S-Adenosyl-L-homocysteine + Phosphatidyl-N-dimethylethanolamine (R03424, EC 2.1.1.71). Catalysed by phosphatidylethanolamine/phosphatidyl-N-methylethanolamine N-methyltransferase: LJT99_10290.
(3) Phosphatidyl-N-dimethylethanolamine => Phosphatidylcholine. S-Adenosyl-L-methionine + Phosphatidyl-N-dimethylethanolamine <=> S-Adenosyl-L-homocysteine + Phosphatidylcholine (R01320, EC 2.1.1.71). Catalysed by phosphatidylethanolamine/phosphatidyl-N-methylethanolamine N-methyltransferase: LJT99_10290.

[Further reactions]
* sn-Glycerol 3-phosphate <=> Glycerone phosphate. sn-Glycerol 3-phosphate + NAD+ <=> Glycerone phosphate + NADH + H+ (R00842, EC 1.1.1.94). Catalysed by glycerol-3-phosphate dehydrogenase (NAD(P)+): LJT99_15910.
* sn-Glycerol 3-phosphate <=> Glycerone phosphate. sn-Glycerol 3-phosphate + NADP+ <=> Glycerone phosphate + NADPH + H+ (R00844, EC 1.1.1.94). Catalysed by glycerol-3-phosphate dehydrogenase (NAD(P)+): LJT99_15910.
* sn-Glycerol 3-phosphate => 1-Acyl-sn-glycerol 3-phosphate. Acyl phosphate + sn-Glycerol 3-phosphate <=> 1-Acyl-sn-glycerol 3-phosphate + Orthophosphate (R12241, EC 2.3.1.275). Catalysed by acyl phosphate:glycerol-3-phosphate acyltransferase: plsY (LJT99_12700).
* CDP-diacylglycerol => Phosphatidylglycerophosphate. CDP-diacylglycerol + sn-Glycerol 3-phosphate <=> CMP + Phosphatidylglycerophosphate (R01801, EC 2.7.8.5). Catalysed by CDP-diacylglycerol---glycerol-3-phosphate 3-phosphatidyltransferase: pgsA (LJT99_06415).
* Phosphatidylglycerol => Cardiolipin. 2 Phosphatidylglycerol <=> Cardiolipin + Glycerol (R07390, EC 2.7.8.-). Catalysed by cardiolipin synthase A/B: cls (LJT99_12990).

[Modules complete in this genome]
* Phosphatidylcholine (PC) biosynthesis, PE => PC (M00091)
